# Oxidative phosphorylation - Camelina sativa (false flax)
KEGG pathway csat00190
Organism: Camelina sativa (false flax) (Eukaryotes > Plants > Eudicots > Mustard family)
Projected from a reference pathway through KEGG orthologs, so not all of it need apply to this organism.
Class: Metabolism > Energy metabolism

## Reactions
* Succinate + Quinone => Fumarate + Hydroquinone. Quinone + Succinate <=> Hydroquinone + Fumarate (R02164, EC 1.3.5.1). Catalysed by succinate dehydrogenase (ubiquinone) flavoprotein subunit: 104700495, 104727355, 104745387, 104747684, 104762990, 104763686, 104767201; succinate dehydrogenase (ubiquinone) iron-sulfur subunit: 104710562, 104719734, 104724433, 104732752, 104742847, 104762684, 104790392; succinate dehydrogenase (ubiquinone) cytochrome b560 subunit: 104708159, 104734955, 104769147; succinate dehydrogenase (ubiquinone) subunit 4: 104783227, 104784661, 104784662, SDH4 (104793626).
* Ubiquinone + NADH + H+ => Ubiquinol + NAD+. Ubiquinone + NADH + H+ + 4 H+ <=> Ubiquinol + NAD+ + 4 H+ (R11945, EC 7.1.1.2). Catalysed by NADH dehydrogenase (ubiquinone) Fe-S protein 1: 104719369; NADH dehydrogenase (ubiquinone) Fe-S protein 7: 104735189, 104769413; NADH dehydrogenase (ubiquinone) Fe-S protein 8: 104714187, 104740350, 104755990; NADH dehydrogenase (ubiquinone) flavoprotein 1: 104734882; NAD(P)H-quinone oxidoreductase subunit 1: ndhA (26971404); NAD(P)H-quinone oxidoreductase subunit 2: ndhB (26971457), ndhB (26971486); NAD(P)H-quinone oxidoreductase subunit 3: ndhC (26971406); NAD(P)H-quinone oxidoreductase subunit 4: ndhD (26971519); NAD(P)H-quinone oxidoreductase subunit 4L: ndhE (26971415); NAD(P)H-quinone oxidoreductase subunit 5: ndhF (26971505); NAD(P)H-quinone oxidoreductase subunit 6: ndhG (26971400); NAD(P)H-quinone oxidoreductase subunit H: ndhH (26971523); NAD(P)H-quinone oxidoreductase subunit I: ndhI (26971402); NAD(P)H-quinone oxidoreductase subunit J: ndhJ (26971473); NAD(P)H-quinone oxidoreductase subunit K: ndhK (26971405).
* Ubiquinone + Succinate <=> Ubiquinol + Fumarate (R13223, EC 1.3.5.1). Catalysed by succinate dehydrogenase (ubiquinone) flavoprotein subunit: 104700495, 104727355, 104745387, 104747684, 104762990, 104763686, 104767201; succinate dehydrogenase (ubiquinone) iron-sulfur subunit: 104710562, 104719734, 104724433, 104732752, 104742847, 104762684, 104790392.

## Other genes on the map
* 104705594: cytochrome b-c1 complex subunit Rieske-4, mitochondrial-like [K00411; EC 7.1.1.8]
* 104705595: cytochrome b-c1 complex subunit Rieske-4, mitochondrial-like [K00411; EC 7.1.1.8]
* 109128186: ubiquinol-cytochrome c reductase cytochrome b subunit [K00412]
* 104719749: cytochrome c1 2, heme protein, mitochondrial [K00413]
* 104783601: cytochrome c1 1, heme protein, mitochondrial-like [K00413]
* 109128905: cytochrome b-c1 complex subunit 6-like [K00416]
* 109130221: cytochrome b-c1 complex subunit 6-like [K00416]
* 104706865: cytochrome b-c1 complex subunit 7-2 [K00417]
* 104721585: cytochrome b-c1 complex subunit 7-1 [K00417]
* 104771252: uncharacterized protein LOC104771252 [K00417]
* 104781122: cytochrome b-c1 complex subunit 9-like [K00419]
* 104708151: soluble inorganic pyrophosphatase 6, chloroplastic [K01507; EC 3.6.1.1]
* 104711936: soluble inorganic pyrophosphatase 4 [K01507; EC 3.6.1.1]
* 104737630: soluble inorganic pyrophosphatase 5 [K01507; EC 3.6.1.1]
* 104743526: soluble inorganic pyrophosphatase 1-like [K01507; EC 3.6.1.1]
* 104747660: soluble inorganic pyrophosphatase 2 [K01507; EC 3.6.1.1]
* 104761098: uncharacterized protein LOC104761098 [K01507; EC 3.6.1.1]
* 104767182: soluble inorganic pyrophosphatase 2-like isoform X1 [K01507; EC 3.6.1.1]
* 104767635: soluble inorganic pyrophosphatase 1-like [K01507; EC 3.6.1.1]
* 104769154: soluble inorganic pyrophosphatase 6, chloroplastic [K01507; EC 3.6.1.1]
* 104791630: soluble inorganic pyrophosphatase 4 [K01507; EC 3.6.1.1]
* 104699874: ATPase 7, plasma membrane-type [K01535; EC 7.1.2.1]
* 104700987: ATPase 1, plasma membrane-type isoform X1 [K01535; EC 7.1.2.1]
* 104703369: ATPase 9, plasma membrane-type-like isoform X2 [K01535; EC 7.1.2.1]
* 104710831: ATPase 8, plasma membrane-type-like [K01535; EC 7.1.2.1]
* 104713899: ATPase 5, plasma membrane-type-like [K01535; EC 7.1.2.1]
* 104715991: ATPase 9, plasma membrane-type-like [K01535; EC 7.1.2.1]
* 104717180: ATPase 2, plasma membrane-type [K01535; EC 7.1.2.1]
* 104721839: ATPase 2, plasma membrane-type-like isoform X2 [K01535; EC 7.1.2.1]
* 104726289: ATPase 3, plasma membrane-type [K01535; EC 7.1.2.1]
* 104726868: ATPase 11, plasma membrane-type isoform X1 [K01535; EC 7.1.2.1]
* 104733205: ATPase 2, plasma membrane-type-like [K01535; EC 7.1.2.1]
* 104734188: ATPase 3, plasma membrane-type [K01535; EC 7.1.2.1]
* 104740354: ATPase 11, plasma membrane-type-like isoform X1 [K01535; EC 7.1.2.1]
* 104740417: ATPase 10, plasma membrane-type isoform X1 [K01535; EC 7.1.2.1]
* 104748631: ATPase 6, plasma membrane-type-like [K01535; EC 7.1.2.1]
* 104749300: ATPase 7, plasma membrane-type-like [K01535; EC 7.1.2.1]
* 104752091: LOW QUALITY PROTEIN: ATPase 5, plasma membrane-type [K01535; EC 7.1.2.1]
* 104752455: ATPase 9, plasma membrane-type isoform X5 [K01535; EC 7.1.2.1]
* 104759264: ATPase 10, plasma membrane-type-like [K01535; EC 7.1.2.1]
* 104761813: ATPase 3, plasma membrane-type [K01535; EC 7.1.2.1]
* 104762401: ATPase 11, plasma membrane-type [K01535; EC 7.1.2.1]
* 104766604: ATPase 6, plasma membrane-type [K01535; EC 7.1.2.1]
* 104767114: ATPase 1, plasma membrane-type [K01535; EC 7.1.2.1]
* 104773264: ATPase 6, plasma membrane-type-like [K01535; EC 7.1.2.1]
* 104775834: ATPase 10, plasma membrane-type [K01535; EC 7.1.2.1]
* 104788306: ATPase 7, plasma membrane-type-like [K01535; EC 7.1.2.1]
* 104790616: ATPase 8, plasma membrane-type [K01535; EC 7.1.2.1]
* atpI (26971517): F-type H+-transporting ATPase subunit a [K02108]
* 104716960: F-type H+-transporting ATPase subunit b [K02109]
* 104721608: F-type H+-transporting ATPase subunit b [K02109]
* 104730051: F-type H+-transporting ATPase subunit b [K02109]
* atpF (26971513): F-type H+-transporting ATPase subunit b [K02109]
* atpH (26971516): F-type H+-transporting ATPase subunit c [K02110]
* atpA (26971492): F-type H+/Na+-transporting ATPase subunit alpha [K02111; EC 7.1.2.2, 7.2.2.1]
* atpB (26971515): F-type H+/Na+-transporting ATPase subunit beta [K02112; EC 7.1.2.2, 7.2.2.1]
* 104707257: F-type H+-transporting ATPase subunit delta [K02113]
* 104721851: F-type H+-transporting ATPase subunit delta [K02113]
* 104736964: F-type H+-transporting ATPase subunit delta [K02113]
* atpE (26971487): F-type H+-transporting ATPase subunit epsilon [K02114]
* 104707611: F-type H+-transporting ATPase subunit gamma [K02115]
* 104716770: F-type H+-transporting ATPase subunit gamma [K02115]
* 104737311: F-type H+-transporting ATPase subunit gamma [K02115]
* 104740253: F-type H+-transporting ATPase subunit gamma [K02115]
* 104755881: F-type H+-transporting ATPase subunit gamma [K02115]
* 104774380: F-type H+-transporting ATPase subunit gamma [K02115]
* 109133472: F-type H+-transporting ATPase subunit a [K02126]
* 104723946: F-type H+-transporting ATPase subunit alpha [K02132]
* 104734902: ATP synthase subunit beta-1, mitochondrial-like [K02133; EC 7.1.2.2]
* 104786270: ATP synthase subunit gamma, mitochondrial [K02136]
* 104769563: ATP synthase subunit O, mitochondrial isoform X3 [K02137]
* 104781075: ATP synthase subunit d, mitochondrial [K02138]
* 104791483: ATP synthase subunit d, mitochondrial [K02138]
* 104722335: uncharacterized protein LOC104722335 [K02140]
* 104773082: uncharacterized protein LOC104773082 [K02140]
* 104721388: V-type proton ATPase subunit H-like isoform X3 [K02144]
* 104703226: V-type proton ATPase catalytic subunit A [K02145; EC 7.1.2.2]
* 104714171: V-type proton ATPase catalytic subunit A [K02145; EC 7.1.2.2]
* 104780158: V-type proton ATPase subunit d1 [K02146]
* 104702354: V-type proton ATPase subunit B1 [K02147]
* 104702639: V-type proton ATPase subunit B2-like isoform X1 [K02147]
* 104713264: V-type proton ATPase subunit B1 [K02147]
* 104713539: V-type proton ATPase subunit B2-like isoform X2 [K02147]
* 104716131: V-type proton ATPase subunit B2 [K02147]
* 104720764: V-type proton ATPase subunit B2 [K02147]
* 104729158: V-type proton ATPase subunit B2 [K02147]
* 104740725: V-type proton ATPase subunit B3 [K02147]
* 104751494: V-type proton ATPase subunit B1 [K02147]
* 104756380: V-type proton ATPase subunit B3 [K02147]
* 104776145: V-type proton ATPase subunit B3-like [K02147]
* 104771815: V-type proton ATPase subunit C [K02148]
* 104719204: V-type proton ATPase subunit E1 [K02150]
* 104737112: V-type proton ATPase subunit E1 [K02150]
* 104742925: V-type proton ATPase subunit E2-like [K02150]
* 104745007: V-type proton ATPase subunit E2-like [K02150]
* 104753091: V-type proton ATPase subunit E3-like [K02150]
* 104722364: V-type proton ATPase subunit G3 [K02152]
* 104731099: V-type proton ATPase subunit G2 [K02152]
* 104763854: V-type proton ATPase subunit G1-like [K02152]
* 104722263: V-type proton ATPase subunit e2 [K02153]
* 104731628: V-type proton ATPase subunit e1 [K02153]
* 104700673: V-type proton ATPase subunit a1 isoform X2 [K02154]
* 104715886: V-type proton ATPase subunit a2-like [K02154]
* 104716185: V-type proton ATPase subunit a3 [K02154]
* 104720818: V-type proton ATPase subunit a3 [K02154]
* 104729221: V-type proton ATPase subunit a3 isoform X1 [K02154]
* 104750041: V-type proton ATPase subunit a1 [K02154]
* 104751799: V-type proton ATPase subunit a2 [K02154]
* 104786844: V-type proton ATPase subunit a1-like [K02154]
* 104729194: V-type proton ATPase subunit c1 [K02155]
* 104747447: V-type proton ATPase subunit c1 [K02155]
* 104776107: V-type proton ATPase subunit c2 [K02155]
* 104778792: V-type proton ATPase 16 kDa proteolipid subunit [K02155]
* 104792208: V-type proton ATPase subunit c1 [K02155]
* 104738723: cytochrome c oxidase assembly protein COX11, mitochondrial [K02258]
* 104754218: cytochrome c oxidase assembly protein COX11, mitochondrial [K02258]
* 104761665: cytochrome c oxidase assembly protein COX15 [K02259; EC 1.17.99.9]
* 104745838: cytochrome c oxidase copper chaperone 1-like [K02260]
* 109130739: cytochrome c oxidase copper chaperone 1 [K02260]
* 104752501: cytochrome c oxidase subunit 5b-2, mitochondrial [K02265]
* 104729380: cytochrome c oxidase subunit 6a, mitochondrial [K02266]
* 104722101: cytochrome c oxidase subunit 6b-3 [K02267]
* 104740949: cytochrome c oxidase subunit 6b-1 [K02267]
* 104741875: putative cytochrome c oxidase subunit 6b-like isoform X1 [K02267]
* 104757638: putative cytochrome c oxidase subunit 6b-like [K02267]
* 104763933: NADH dehydrogenase [ubiquinone] iron-sulfur protein 6, mitochondrial [K03939]
* 104764549: NADH dehydrogenase [ubiquinone] 1 alpha subcomplex subunit 1 [K03945]
* 104776433: NADH dehydrogenase [ubiquinone] 1 alpha subcomplex subunit 6 [K03950]
* 104735935: NADH dehydrogenase [ubiquinone] 1 alpha subcomplex subunit 8-B [K03952]
* 104701839: NADH dehydrogenase [ubiquinone] 1 alpha subcomplex subunit 9, mitochondrial [K03953]
* 104701127: acyl carrier protein 2, mitochondrial [K03955]
* 104784875: acyl carrier protein 1, mitochondrial-like [K03955]
* 104787517: acyl carrier protein 2, mitochondrial-like [K03955]
* 104793411: acyl carrier protein 1, mitochondrial-like [K03955]
* 104710124: NADH dehydrogenase [ubiquinone] 1 beta subcomplex subunit 7-like [K03963]
* 104746212: NADH dehydrogenase [ubiquinone] 1 beta subcomplex subunit 10-B [K03966]
* 104740992: cytochrome c-like [K08738]
* 104762420: NADH dehydrogenase [ubiquinone] 1 alpha subcomplex subunit 13-A [K11353]

## Modules complete in this genome
* NAD(P)H:quinone oxidoreductase, chloroplasts and cyanobacteria (M00145)
* Succinate dehydrogenase (ubiquinone) (M00148)
* Cytochrome bc1 complex respiratory unit (M00151)
* F-type ATPase, prokaryotes and chloroplasts (M00157)
